MapMan bin: RNA biosynthesis > transcriptional regulation > Homeobox  transcription factor superfamily > transcription factor (KNOX)
Species: Calamus simplicifolius
Database: MapMan bin assignment (PLAZA 5.0)
Identifier: 15.5.3.4
Parent bin: RNA biosynthesis > transcriptional regulation > Homeobox  transcription factor superfamily

Genes assigned to this bin (12):
CALSI_Maker00003174, CALSI_Maker00045651, CALSI_Maker00032384, CALSI_Maker00002465, CALSI_Maker00007468, CALSI_Maker00028031, CALSI_Maker00001445, CALSI_Maker00017544, CALSI_Maker00020133, CALSI_Maker00051045, CALSI_Maker00000765, CALSI_Maker00012402
